Pathway: Quorum sensing - Dickeya fangzhongdai DSM 101947
KEGG pathway dfn02024
Organism: Dickeya fangzhongdai DSM 101947 (Prokaryotes > Bacteria > Enterobacteria > Dickeya)
Derived from the reference map by orthology, which does not show that the pathway is active here.
Class: Cellular Processes > Cellular community - prokaryotes

Quorum sensing (QS) is a regulatory system that allows bacteria to share information about cell density and adjust gene expression accordingly. All QS bacteria produce and release chemical signal molecules called autoinducers (AIs) that increase in concentration as a function of cell density. The most commonly studied AIs belong to one of the following three categories: acylated homoserine lactones, also referred to as AI-1, used by Gram-negative bacteria; peptide signals, used by Gram-positive bacteria; and AI-2, used by both Gram-negative and Gram-positive bacteria. QS can be divided into at least 4 steps: production of AIs by the bacterial cell; release of AIs, either actively or passively, into the surrounding environment; recognition of AIs by specific receptors; and leading to changes in gene regulation once they exceed a threshold concentration. The processes controlled by QS include virulence, competence, conjugation, antibiotic production, motility, sporulation, and biofilm formation.

[Interactions and regulation (reference wiring, genes placed by orthology)]
  CVE23_22230 [qseC] activates CVE23_22225 [qseB], CVE23_06775 [kdpE] and CVE23_16475 [glrR] by phosphorylation.
  CVE23_22225 [qseB] induces expression of CVE23_14315 [flhD] and CVE23_14310 [flhC].
  CVE23_16485 [glrK] activates CVE23_16475 [glrR] by phosphorylation.
  CVE23_17035 [luxS] is linked to R-THMF (relation type not given).
  CVE23_00610 [expI] is linked to CVE23_00605 [expR] via N-(3-Oxohexanoyl)-L-homoserine lactone/N-(3-Oxooctanoyl)homoserine lactone.
  CVE23_00605 [expR] induces expression of CVE23_00610 [expI], CVE23_00605 [expR] and CVE23_16445 [pel] group (CVE23_16445 [pel], CVE23_16450 [pel], CVE23_16455 [pel], CVE23_20470 [pel], CVE23_20475 [pel]).
  CVE23_00605 [expR] represses expression of CVE23_00605 [expR].
  CVE23_20415 [crp] induces expression of CVE23_03295 [zur].

[Genes]
  CVE23_17035: S-ribosylhomocysteine lyase [K07173; EC 4.4.1.21]
  CVE23_19465: RNA chaperone Hfq [K03666]
  CVE23_11030: anthranilate synthase component 1 [K01657; EC 4.1.3.27]
  CVE23_11025: anthranilate synthase component II [K01658; EC 4.1.3.27]
  CVE23_09805: alpha/beta hydrolase [K18100; EC 2.4.1.-]
  CVE23_14440: glycosyltransferase [K18101; EC 2.4.1.-]
  CVE23_06985: 3-deoxy-7-phosphoheptulonate synthase [K01626; EC 2.5.1.54]
  CVE23_13555: 3-deoxy-7-phosphoheptulonate synthase [K01626; EC 2.5.1.54]
  CVE23_16990: 3-deoxy-7-phosphoheptulonate synthase [K01626; EC 2.5.1.54]
  CVE23_22230: two-component system sensor histidine kinase QseC [K07645; EC 2.7.13.3]
  CVE23_22225: DNA-binding response regulator [K07666]
  CVE23_16485: sensor histidine kinase [K07711; EC 2.7.13.3]
  CVE23_16475: two-component system response regulator GlrR [K07715]
  CVE23_14315: flagellar transcriptional regulator FlhD [K02403]
  CVE23_14310: flagellar transcriptional regulator FlhC [K02402]
  CVE23_06775: two-component system response regulator KdpE [K07667]
  CVE23_11405: ABC transporter substrate-binding protein [K02055]
  CVE23_12410: spermidine/putrescine ABC transporter substrate-binding protein [K02055]
  CVE23_18200: ABC transporter substrate-binding protein [K02055]
  CVE23_11410: ABC transporter permease [K02053]
  CVE23_12400: ABC transporter permease [K02053]
  CVE23_18185: ABC transporter permease [K02053]
  CVE23_11415: spermidine/putrescine ABC transporter permease [K02054]
  CVE23_12405: ABC transporter permease [K02054]
  CVE23_18190: ABC transporter permease [K02054]
  CVE23_11420: ABC transporter ATP-binding protein [K02052]
  CVE23_12430: spermidine/putrescine ABC transporter ATP-binding protein [K02052]
  CVE23_18180: ABC transporter ATP-binding protein [K02052]
  CVE23_19065: branched-chain amino acid ABC transporter substrate-binding protein [K01999]
  CVE23_21555: branched-chain amino acid ABC transporter substrate-binding protein [K01999]
  CVE23_19060: branched-chain amino acid ABC transporter permease [K01997]
  CVE23_21550: high-affinity branched-chain amino acid ABC transporter permease LivH [K01997]
  CVE23_19055: branched-chain amino acid ABC transporter permease [K01998]
  livM (CVE23_21545): high-affinity branched-chain amino acid ABC transporter permease LivM [K01998]
  livG (CVE23_19050): ABC transporter ATP-binding protein [K01995]
  livG (CVE23_21540): ABC transporter ATP-binding protein [K01995]
  CVE23_19045: ABC transporter ATP-binding protein [K01996]
  CVE23_21535: high-affinity branched-chain amino acid ABC transporter ATP-binding protein LivF [K01996]
  CVE23_00610: acyl-homoserine-lactone synthase [K22956; EC 2.3.1.184]
  CVE23_00605: LuxR family transcriptional regulator [K19734]
  CVE23_16445: pectate lyase [K01728; EC 4.2.2.2]
  CVE23_16450: pectate lyase [K01728; EC 4.2.2.2]
  CVE23_16455: pectate lyase [K01728; EC 4.2.2.2]
  CVE23_20470: pectate lyase [K01728; EC 4.2.2.2]
  CVE23_20475: pectate lyase [K01728; EC 4.2.2.2]
  CVE23_11805: long-chain-fatty-acid--CoA ligase FadD [K01897; EC 6.2.1.3]
  CVE23_18925: long-chain fatty acid--CoA ligase [K01897; EC 6.2.1.3]
  CVE23_20415: cAMP-activated global transcriptional regulator CRP [K10914]
  CVE23_03295: transcriptional regulator Zur [K09823]
  ribA (CVE23_13205): GTP cyclohydrolase II [K01497; EC 3.5.4.25]
  ribD (CVE23_05870): riboflavin biosynthesis protein RibD [K11752; EC 3.5.4.26, 1.1.1.193]
  CVE23_08565: efflux transporter periplasmic adaptor subunit [K18306]
  CVE23_08570: multidrug efflux protein [K18307]
  CVE23_14545: transporter [K18139]
  CVE23_10925: oligopeptide ABC transporter substrate-binding protein OppA [K15580]
  CVE23_12995: oligopeptide ABC transporter substrate-binding protein OppA [K15580]
  CVE23_13210: oligopeptide ABC transporter substrate-binding protein OppA [K15580]
  CVE23_10930: oligopeptide ABC transporter permease OppB [K15581]
  CVE23_10935: oligopeptide ABC transporter permease OppC [K15582]
  oppD (CVE23_10940): oligopeptide ABC transporter ATP-binding protein OppD [K15583]
  CVE23_10945: oligopeptide ABC transporter ATP-binding protein OppF [K10823]
  CVE23_00220: TIGR04028 family ABC transporter substrate-binding protein [K02035]
  CVE23_00685: ABC transporter substrate-binding protein [K02035]
  CVE23_01995: ABC transporter substrate-binding protein [K02035]
  CVE23_02330: ABC transporter substrate-binding protein [K02035]
  CVE23_02480: ABC transporter substrate-binding protein [K02035]
  CVE23_04025: ABC transporter substrate-binding protein [K02035]
  CVE23_07375: diguanylate cyclase [K02035]
  CVE23_08710: ABC transporter substrate-binding protein [K02035]
  CVE23_09120: peptide ABC transporter [K02035]
  CVE23_09425: ABC transporter substrate-binding protein [K02035]
  CVE23_10765: ABC transporter substrate-binding protein [K02035]
  CVE23_12840: ABC transporter substrate-binding protein [K02035]
  CVE23_00215: ABC transporter permease [K02033]
  CVE23_00690: ABC transporter permease [K02033]
  CVE23_02000: ABC transporter permease [K02033]
  CVE23_02335: ABC transporter permease [K02033]
  CVE23_02475: ABC transporter permease [K02033]
  CVE23_04030: ABC transporter permease [K02033]
  CVE23_07355: ABC transporter permease [K02033]
  CVE23_08735: ABC transporter permease [K02033]
  CVE23_09135: ABC transporter permease [K02033]
  CVE23_09430: ABC transporter permease [K02033]
  CVE23_10760: ABC transporter permease [K02033, K02034]
  CVE23_12860: ABC transporter permease [K02033]
  CVE23_00210: ABC transporter permease [K02034]
  CVE23_00695: ABC transporter permease [K02034]
  CVE23_02005: ABC transporter permease [K02034]
  CVE23_02340: peptide ABC transporter permease [K02034]
  CVE23_02470: peptide ABC transporter permease [K02034]
  CVE23_04035: ABC transporter permease [K02034]
  CVE23_07360: nickel ABC transporter permease [K02034]
  CVE23_08740: ABC transporter permease [K02034]
  CVE23_09140: ABC transporter permease [K02034]
  CVE23_09435: peptide ABC transporter permease [K02034]
  CVE23_12855: peptide ABC transporter permease [K02034]
  CVE23_00205: ABC transporter ATP-binding protein [K02031, K02032]
  CVE23_00700: peptide ABC transporter ATP-binding protein [K02031]
  CVE23_02010: ABC transporter [K02031, K02032]
  CVE23_02345: ABC transporter ATP-binding protein [K02031]
  CVE23_02465: ABC transporter ATP-binding protein [K02031, K02032]
  CVE23_04040: peptide ABC transporter ATP-binding protein [K02031]
  CVE23_07365: methionine ABC transporter ATP-binding protein [K02031]
  CVE23_08745: glutathione ABC transporter ATP-binding protein GsiA [K02031, K02032]
  CVE23_09125: ABC transporter ATP-binding protein [K02031]
  CVE23_09440: peptide ABC transporter ATP-binding protein [K02031]
  CVE23_10775: dipeptide/oligopeptide/nickel ABC transporter ATP-binding protein [K02031]
  CVE23_12850: ABC transporter ATP-binding protein [K02031]
  CVE23_00705: ABC transporter ATP-binding protein [K02032]
  CVE23_02350: ABC transporter ATP-binding protein [K02032]
  CVE23_04045: ABC transporter ATP-binding protein [K02032]
  CVE23_07370: ABC transporter ATP-binding protein [K02032]
  CVE23_09130: ABC transporter ATP-binding protein [K02032]
  CVE23_09445: peptide ABC transporter substrate-binding protein [K02032]
  CVE23_10770: ABC transporter ATP-binding protein [K02032]
  CVE23_12845: ABC transporter ATP-binding protein [K02032]
  CVE23_22520: membrane protein insertase YidC [K03217]
  CVE23_01150: preprotein translocase subunit SecE [K03073]
  CVE23_03580: preprotein translocase subunit SecG [K03075]
  CVE23_20160: preprotein translocase subunit SecY [K03076]
  CVE23_05835: preprotein translocase subunit YajC [K03210]
  CVE23_18815: preprotein translocase subunit SecA [K03070; EC 7.4.2.8]
  CVE23_21580: signal recognition particle-docking protein FtsY [K03110]
  CVE23_00905: protein-export chaperone SecB [K03071]
  CVE23_17025: signal recognition particle protein [K03106; EC 3.6.5.4]
  CVE23_03870: phosphoesterase [K01114; EC 3.1.4.3]

[Compounds on the reference map, across all species]
Oxygen; Orthophosphate; Sulfate; Succinate semialdehyde; 4-Aminobutanoate; L-Noradrenaline; L-Adrenaline; L-Fucose; N-Butyryl-L-homoserine lactone; N-(3-Oxooctanoyl)homoserine lactone; N-Heptanoylhomoserine lactone; N-(3-Hydroxy-7-cis-tetradecenoyl)homoserine lactone; 2-Heptyl-3-hydroxy-quinolone; AI-2; 3',5'-Cyclic diGMP; CAI-1; N-Acyl-L-homoserine lactone; cis-11-Methyl-2-dodecenoic acid; 2-Heptyl-4(1H)-quinolone; N-(4-Coumaroyl)-L-homoserine lactone; (4S)-4-Hydroxy-5-phosphooxypentane-2,3-dione; N-(3-Hydroxybutanoyl)-L-homoserine lactone; N-Hexanoyl-L-homoserine lactone; N-(3-Oxohexanoyl)-L-homoserine lactone; N-Octanoyl-L-homoserine lactone; N-3-Hydroxyoctanoyl-L-homoserine lactone; N-3-Oxo-dodecanoyl-L-homoserine lactone; cis-2-Dodecenoic acid; AIP-1; CSP; CSP; Blp; SHP2; SHP3; cCF10; iCF10; cAD1; iAD1; ComX pheromone; PhrA pentapeptide; PhrC pentapeptide; PhrE pentapeptide; PhrF pentapeptide; PhrG pentapeptide; PhrH pentapeptide; PhrK pentapeptide; NprX peptide; PapR peptide; AIP-2; AIP-3; AIP-4; AgrD peptide; AgrD1 peptide; GBAP; R-THMF

[Related pathways]
  Flagellar assembly
